Organism: Mus musculus (translated from human by orthology)
Evidence: text mining, prediction, high-throughput screens or automatic expansion of pathway diagrams; not curated as such by hand

Text-mined or predicted regulation:
- Egfr (Epidermal growth factor receptor) acts on [this gene product] [BEL-Large-Corpus, RLIMS-P; PMID 15951569, 25061874]
- Transcription factors without a cited paper, each regulates transcription of [this gene product]: Cebpa, Ctcf, E2f4, Egr1, Ets1, Fos, Foxa1, Gata2, Hnf4a, Stat1 [PAZAR, DoRothEA confidence D]; E2f7, Jund, Klf6, Lhx2, Pax6 [ReMap, DoRothEA confidence D]
- Phosphorylation at Tyr744 by Egfr [BEL-Large-Corpus, RLIMS-P; PMID 15951569, 25061874]

Target: Dcbld2
Identifier: Q91ZV3
Protein name: Discoidin, CUB and LCCL domain-containing protein 2